Cobalamin transport and metabolism - Lacinutrix neustonica
KEGG pathway lnu04980
Organism: Lacinutrix neustonica (Prokaryotes > Bacteria > Bacteroidota > Lacinutrix)
Projected from a reference pathway through KEGG orthologs, so not all of it need apply to this organism.
Class: Organismal Systems > Digestive system

Interactions and regulation (reference wiring, genes placed by orthology):
* Cobamide coenzyme activates scpA.
* Cobamide coenzyme binds meaB.
* meaB binds scpA.

Genes:
* meaB (N7U66_08585): methylmalonyl Co-A mutase-associated GTPase MeaB [K07588; EC 3.6.5.-]
* scpA (N7U66_06865): methylmalonyl-CoA mutase [K01847; EC 5.4.99.2]
